L-isoleucine biosynthesis in Companilactobacillus heilongjiangensis

Class: Amino-acid biosynthesis. Proteins placed by automatic annotation (unreviewed entries).

Sub-pathway: L-isoleucine from 2-oxobutanoate
Step 4 of 4: branched-chain-amino-acid transaminase (EC 2.6.1.42). Genes: JP39_08740 (A0A0K2LE18)
  L-isoleucine + 2-oxoglutarate = (S)-3-methyl-2-oxopentanoate + L-glutamate [RHEA:24801]
  L-valine + 2-oxoglutarate = 3-methyl-2-oxobutanoate + L-glutamate [RHEA:24813]
  L-leucine + 2-oxoglutarate = 4-methyl-2-oxopentanoate + L-glutamate [RHEA:18321]
